One subsystem of Hypericibacter-adhaerens (paromita98/RECONSTRUCTION-OF-GENOME-SCALE-METABOLIC-MODEL), a genome-scale metabolic model of Hypericibacter adhaerens: 21 reactions and 4 genes.

- NAD + Ethanol <=> H+ + NADH + Acetaldehyde in the cytosol. Ethanol:NAD+ oxidoreductase (EC 1.1.1.1), encoded by NZ_CP042582_1_1403109_1404215. KEGG R00754; MetaNetX MNXR95725.
- NAD + Glycerol <=> H+ + NADH + D-Glyceraldehyde in the cytosol. Glycerol:NAD+ oxidoreductase (EC 1.1.1.21, 1.1.1.139), encoded by NZ_CP042582_1_1403109_1404215 or NZ_CP042582_1_4538686_4539510 or NZ_CP042582_1_4682220_4681402. KEGG R01036; MetaNetX MNXR95709.
- 2-Oxoglutarate + L-Leucine <=> L-Glutamate + 4MOP in the cytosol. L-Leucine:2-oxoglutarate aminotransferase (EC 2.6.1.42), encoded by NZ_CP042582_1_1066852_1067685. KEGG R01090; MetaNetX MNXR96229.
- 2-Oxoglutarate + L-Valine <=> L-Glutamate + 3-Methyl-2-oxobutanoate in the cytosol. L-Valine:2-oxoglutarate aminotransferase (EC 2.6.1.42), encoded by NZ_CP042582_1_1066852_1067685. KEGG R01214; MetaNetX MNXR96230.
- 2-Oxoglutarate + L-Isoleucine <=> L-Glutamate + 3MOP in the cytosol. L-Isoleucine:2-oxoglutarate aminotransferase (EC 2.6.1.42), encoded by NZ_CP042582_1_1066852_1067685. KEGG R02199; MetaNetX MNXR96228.
- H+ + 3MOP => CO2 + 2-Methylbutanal in the cytosol. (3S)-3-Methyl-2-oxopentanoate carboxy-lyase (EC 4.1.1.72), no gene assigned. KEGG R03894; MetaNetX MNXR94925.
- NAD + Retinol <=> H+ + NADH + Retinal in the cytosol. Retinol:NAD+ oxidoreductase (EC 1.1.1.1), encoded by NZ_CP042582_1_1403109_1404215. KEGG R02124; MetaNetX MNXR103439.
- H+ + NADH + Propanal <=> NAD + Optal in the cytosol. Propane-1,3-diol:NAD+ 1-oxidoreductase (EC 1.1.1.1), encoded by NZ_CP042582_1_1403109_1404215. KEGG R02377; MetaNetX MNXR95727.
- NAD + 2-phenylethanol <=> H+ + NADH + alpha-Tolualdehyde in the cytosol. Phenylethylalcohol:NAD+ oxidoreductase (EC 1.1.1.1), encoded by NZ_CP042582_1_1403109_1404215. KEGG R02611; MetaNetX MNXR95722.
- NAD + Tyrosol <=> H+ + NADH + 4-Hydroxyphenylacetaldehyde in the cytosol. 4-Hydroxyphenylethanol:NAD+ oxidoreductase (EC 1.1.1.1), encoded by NZ_CP042582_1_1403109_1404215. KEGG R04304; MetaNetX MNXR108795.
- NAD + 5beta-Cholestane-3alpha,7alpha,26-triol <=> H+ + NADH + 3alpha,7alpha-Dihydroxy-5beta-cholestan-26-al in the cytosol. rxn03282 (EC 1.1.1.1), encoded by NZ_CP042582_1_1403109_1404215. KEGG R04805; MetaNetX MNXR109129.
- NAD + 3,4-Dihydroxyphenylethyleneglycol <=> H+ + NADH + 3,4-Dihydroxymandelaldehyde in the cytosol. 3,4-Dihydroxyphenylethyleneglycol:NAD+ oxidoreductase (EC 1.1.1.1), encoded by NZ_CP042582_1_1403109_1404215. KEGG R04880; MetaNetX MNXR94833.
- NAD + Isoamyl alcohol <=> H+ + NADH + 3-Methylbutanal in the cytosol. 3-Methylbutanol:NAD(P) oxidoreductase (EC 1.1.1.1), encoded by NZ_CP042582_1_1403109_1404215. MetaNetX MNXR95720.
- NAD + 1-Naphthalenemethanol <=> H+ + NADH + 1-Naphthaldehyde in the cytosol. 1-hydroxymethylnaphthalene:NAD+ oxidoreductase (EC 1.1.1.1), encoded by NZ_CP042582_1_1403109_1404215. KEGG R06917; MetaNetX MNXR110642.
- NAD + (2-Naphthyl)methanol <=> H+ + NADH + 2-Naphthaldehyde in the cytosol. (2-naphthyl)methanol:NAD+ oxidoreductase (EC 1.1.1.1), encoded by NZ_CP042582_1_1403109_1404215. KEGG R06927; MetaNetX MNXR110652.
- H+ + NADH + Chloral hydrate => H2O + NAD + Trichloroethanol in the cytosol. Trichloroethanol:NAD+ oxidoreductase (EC 1.1.1.1), encoded by NZ_CP042582_1_1403109_1404215. KEGG R07105; MetaNetX MNXR110813.
- H+ + NADH + Aldophosphamide <=> NAD + Alcophosphamide in the cytosol. alcophosphamide:NAD+ oxidoreductase (EC 1.1.1.1), encoded by NZ_CP042582_1_1403109_1404215. KEGG R08281; MetaNetX MNXR111836.
- NAD + 2-Phenyl-1,3-propanediol monocarbamate <=> H+ + NADH + 3-Carbamoyl-2-phenylpropionaldehyde in the cytosol. 2-phenyl-1,3-propanediol monocarbamate:NAD+ oxidoreductase (EC 1.1.1.1), encoded by NZ_CP042582_1_1403109_1404215. KEGG R08306; MetaNetX MNXR111858.
- NAD + 4-Hydroxy-5-phenyltetrahydro-1,3-oxazin-2-one <=> H+ + NADH + 5-Phenyl-1,3-oxazinane-2,4-dione in the cytosol. 4-hydroxy-5-phenyltetrahydro-1,3-oxazin-2-one:NAD+ oxidoreductase (EC 1.1.1.1), encoded by NZ_CP042582_1_1403109_1404215. KEGG R08310; MetaNetX MNXR111862.
- NAD + trans-3-Chloro-2-propene-1-ol <=> H+ + NADH + 3-Chloroallyl aldehyde in the cytosol. trans-3-Chloro-2-propene-1-ol:NAD+ oxidoreductase (EC 1.1.1.1), encoded by NZ_CP042582_1_1403109_1404215. KEGG R05233; MetaNetX MNXR109409.
- NAD + cis-3-Chloro-2-propene-1-ol <=> H+ + NADH + cis-3-Chloroallyl aldehyde in the cytosol. cis-3-Chloro-2-propene-1-ol:NAD+ oxidoreductase (EC 1.1.1.1), encoded by NZ_CP042582_1_1403109_1404215. KEGG R05234; MetaNetX MNXR109410.

Subsystem: L-isoleucine degradation II